Pyruvate metabolism in Prevotella oryzae DSM 17970
Subsystem of EMBL GEMs Prevotella oryzae DSM 17970, a genome-scale metabolic model of Prevotella oryzae DSM 17970. It holds 6 reactions and 9 genes.
The model file names no subsystems; reactions are grouped by the subsystem or pathway that their identifiers have in BiGG, VMH, KEGG or MetaCyc, so a group may be only a fragment of its pathway.

1. Acetate kinase (ACKr), EC 2.7.2.15
   Acetate + ATP <=> Acetyl phosphate + ADP  (cytosol)
   Genes: WP_036878199.1 or WP_036878900.1

2. Phosphotransacetylase (PTAr), EC 2.3.1.8
   Acetyl-CoA + Phosphate <=> Acetyl phosphate + CoA  (cytosol)
   Genes: WP_036876591.1 or WP_036878903.1

3. D-Lactaldehyde NAD+ oxidoreductase (glutathione-formylating) (LALDO)
   Reduced glutathione + D-Lactaldehyde + NAD+ <=> H+ + (R)-S-Lactoylglutathione + NADH  (cytosol)

4. Oxaloacetate decarboxylase (OAADC), EC 4.1.1.3
   H+ + Oxaloacetate => CO2 + Pyruvate  (cytosol)
   Genes: WP_036876229.1 or WP_036877197.1 or (WP_036876229.1 and WP_036877866.1)

5. Pyruvate formate lyase (PFL), EC 2.3.1.54
   CoA + Pyruvate => Acetyl-CoA + Formate  (cytosol)
   Genes: WP_036876851.1 or (WP_036876849.1 and WP_036876851.1)

6. Acetaldehyde dehydrogenase (ADHEr)
   Acetyl-CoA + 2 H+ + 2 NADH => CoA + Ethanol + 2 NAD+  (cytosol)